Organism: Agrococcus casei LMG 22410. Proteins placed by automatic annotation (unreviewed entries).

Member: N-acetylmuramic acid 6-phosphate etherase (EC 4.2.1.126). Genes: murQ (CZ674_07715, A0A1R4FZT6)
  N-acetyl-D-muramate 6-phosphate + H2O = N-acetyl-D-glucosamine 6-phosphate + (R)-lactate [RHEA:26410]

Pathway: N-acetylmuramate degradation (amino-sugar metabolism) in Agrococcus casei LMG 22410.
